Organism: Oryza brachyantha

Inferred computationally, by protein orthology, from the curated rice pathway; names of forms and residue numbers follow that pathway's proteins.

Steps, following the curated links (steps without a link are placed after those that make their inputs):

Step 1: Fructose 1,6-bisphosphate <=> dihydroxyacetone phosphate + glyceraldehyde 3-phosphate [cytosol]
Equation: F1,6PP => DHAP + GA3P
Location: cytosol
Catalysed by: fructose-bisphosphate aldolase, fructose-bisphosphate aldolase activity (EC 4.1.2.13)
Where:
  F1,6PP = beta-D-fructofuranose 1,6-bisphosphate(4-)
  DHAP = glycerone phosphate(2-)
  GA3P = D-glyceraldehyde 3-phosphate(2-)
  fructose-bisphosphate aldolase = any of LOC102715352, LOC102721837, OB08G11620, OB10G12600
Followed by: step 2
Leads on, in another pathway, to: Fructose-bisphosphatase; D-glyceraldehyde 3-phosphate <=> dihydroxyacetone phosphate

Step 2: D-glyceraldehyde 3-phosphate + NAD+ + orthophosphate <=> 1,3-bisphospho-D-glycerate + NADH + H+ [cytosol]
Equation: GA3P + NAD+ + Pi => 1,3BPG + NADH + H+
Location: cytosol
Catalysed by: LOC102700729, glyceraldehyde-3-phosphate dehydrogenase (NAD+) (phosphorylating) activity (EC 1.2.1.12)
Where:
  1,3BPG = 3-phosphonato-D-glyceroyl phosphate(4-)
Followed by: step 3
Leads on, in another pathway, to: 1,3-bisphospho-D-glycerate + ADP <=> 3-phosphoglycerate + ATP; Fructose 1,6-bisphosphate <=> dihydroxyacetone phosphate + glyceraldehyde 3-phosphate

Step 3: 1,3-bisphospho-D-glycerate + ADP <=> 3-phosphoglycerate + ATP [cytosol]
Equation: 1,3BPG + ADP => 3PG + ATP
Location: cytosol
Catalysed by: phosphoglycerate kinase, phosphoglycerate kinase activity (EC 2.7.2.3)
Where:
  3PG = 3-phosphonato-D-glycerate(3-)
  phosphoglycerate kinase = any of LOC102702530, LOC102705922
Leads on, in another pathway, to: Glyceraldehyde-3-phosphate dehydrogenase (NAD(P)) (phosphorylating)

Step 4: alpha-D-glucose 6-phosphate <=> fructose-6-phosphate [cytosol]
Equation: G6P => Fru(6)P
Location: cytosol
Catalysed by: glucose 6-phosphate isomerases, glucose-6-phosphate isomerase activity (EC 5.3.1.9)
Where:
  G6P = alpha-D-glucose 6-phosphate(2-)
  Fru(6)P = beta-D-fructofuranose 6-phosphate(2-)
  glucose 6-phosphate isomerases = any of LOC102706554, LOC102718204, pgi
Follows, from another pathway: Phosphoglucomutase

Members (10): LOC102700729, LOC102702530, LOC102705922, LOC102706554, LOC102715352, LOC102718204, LOC102721837, OB08G11620, OB10G12600, pgi

Name of the pathway: Cytosolic glycolysis
Plant Reactome R-OBR-1119570; GO: glycolytic process (GO:0006096)

Parent pathway: Carbohydrate metabolism